CTP biosynthesis via de novo pathway in Peteryoungia ipomoeae

Class: Pyrimidine metabolism. Proteins placed by automatic annotation (unreviewed entries).

Sub-pathway: UDP from UMP (UMPK route)
Step 1 of 1: UMP kinase (EC 2.7.4.22). Genes: pyrH (FAA97_03525, A0A4S8P553)
  UMP + ATP = UDP + ADP [RHEA:24400]

Sub-pathway: CTP from UDP
Step 2 of 2: CTP synthase (glutamine hydrolyzing) (EC 6.3.4.2). Genes: pyrG (FAA97_03325, A0A4S8P565)
  UTP + L-glutamine + ATP + H2O = CTP + L-glutamate + ADP + phosphate + 2 H(+) [RHEA:26426]
  L-glutamine + H2O = L-glutamate + NH4(+) [RHEA:15889]
  UTP + NH4(+) + ATP = CTP + ADP + phosphate + 2 H(+) [RHEA:16597]
